Glycolysis in Oribacterium asaccharolyticum ACB7

Class: Carbohydrate degradation. Proteins placed by automatic annotation (unreviewed entries).

Sub-pathway: D-glyceraldehyde 3-phosphate and glycerone phosphate from D-glucose
Step 2 of 4: glucose-6-phosphate isomerase (EC 5.3.1.9). Genes: pgi (HMPREF9624_00657, G9WUS3)
  alpha-D-glucose 6-phosphate = beta-D-fructose 6-phosphate [RHEA:11816]
Step 3 of 4: 6-phosphofructokinase (EC 2.7.1.11). Genes: pfkA (HMPREF9624_02142, G9WSS6), pfkA (HMPREF9624_00831, G9WV97)
  beta-D-fructose 6-phosphate + ATP = beta-D-fructose 1,6-bisphosphate + ADP + H(+) [RHEA:16109]

Sub-pathway: D-glyceraldehyde 3-phosphate from glycerone phosphate
Step 1 of 1: triose-phosphate isomerase (EC 5.3.1.1). Genes: tpiA (HMPREF9624_00082, G9WT48)
  D-glyceraldehyde 3-phosphate = dihydroxyacetone phosphate [RHEA:18585]

Sub-pathway: pyruvate from D-glyceraldehyde 3-phosphate
Step 2 of 5: phosphoglycerate kinase (EC 2.7.2.3). Genes: pgk (HMPREF9624_00081, G9WT47)
  (2R)-3-phosphoglycerate + ATP = (2R)-3-phospho-glyceroyl phosphate + ADP [RHEA:14801]
Step 3 of 5: phosphoglycerate mutase (2,3-diphosphoglycerate-dependent) (EC 5.4.2.11); phosphoglycerate mutase (2,3-diphosphoglycerate-independent) (EC 5.4.2.12). Genes: gpmI (HMPREF9624_00926, G9WVJ2)
  (2R)-2-phosphoglycerate = (2R)-3-phosphoglycerate [RHEA:15901]
Step 4 of 5: phosphopyruvate hydratase (EC 4.2.1.11). Genes: eno (HMPREF9624_01280, G9WWJ6)
  (2R)-2-phosphoglycerate = phosphoenolpyruvate + H2O [RHEA:10164]
Step 5 of 5: pyruvate kinase (EC 2.7.1.40). Genes: HMPREF9624_00678 (G9WUU4)
  pyruvate + ATP = phosphoenolpyruvate + ADP + H(+) [RHEA:18157]
